A KEGG organism pathway
Organism: Nitratireductor rhodophyticola (Prokaryotes > Bacteria > Alphaproteobacteria > Nitratireductor)
The steps and any description are KEGG's general ones. This genome's genes are matched to them by orthology.

Reactions:
  2,5-Dichloro-carboxymethylenebut-2-en-4-olide => 2,5-Dichloro-4-oxohex-2-enedioate. 2,5-Dichloro-carboxymethylenebut-2-en-4-olide + H2O <=> 2,5-Dichloro-4-oxohex-2-enedioate (R06835, EC 3.1.1.45). Catalysed by carboxymethylenebutenolidase: T8J41_12875.
  Chloroacetic acid => Glycolate. Chloroacetic acid + H2O <=> Glycolate + Hydrochloric acid (R05287, EC 3.8.1.2). Catalysed by 2-haloacid dehalogenase: T8J41_18930, T8J41_19200.
  cis-2-Chloro-4-carboxymethylenebut-2-en-1,4-olide => 2-Chloromaleylacetate. cis-2-Chloro-4-carboxymethylenebut-2-en-1,4-olide + H2O <=> 2-Chloromaleylacetate (R05511, EC 3.1.1.45). Catalysed by carboxymethylenebutenolidase: T8J41_12875.
  trans-4-Carboxymethylenebut-2-en-4-olide => 2-Maleylacetate. trans-4-Carboxymethylenebut-2-en-4-olide + H2O <=> 2-Maleylacetate (R06838, EC 3.1.1.45). Catalysed by carboxymethylenebutenolidase: T8J41_12875.
  cis-4-Carboxymethylenebut-2-en-4-olide => 2-Maleylacetate. cis-4-Carboxymethylenebut-2-en-4-olide + H2O <=> 2-Maleylacetate (R03893, EC 3.1.1.45). Catalysed by carboxymethylenebutenolidase: T8J41_12875.
  Protoanemonin => cis-Acetylacrylate. Protoanemonin + H2O <=> cis-Acetylacrylate (R05510, EC 3.1.1.45). Catalysed by carboxymethylenebutenolidase: T8J41_12875.
  4-Chlorocatechol => 5-Chloro-2-hydroxymuconic semialdehyde. 4-Chlorocatechol + Oxygen <=> 5-Chloro-2-hydroxymuconic semialdehyde (R05406, EC 1.13.11.2). Catalysed by catechol 2,3-dioxygenase: T8J41_16985.
  2,3,5-Trichlorodienelactone => 2,3,5-Trichloromaleylacetate. 2,3,5-Trichlorodienelactone + H2O <=> 2,3,5-Trichloromaleylacetate (R09136, EC 3.1.1.45). Catalysed by carboxymethylenebutenolidase: T8J41_12875.

The pathway described above: Chlorocyclohexane and chlorobenzene degradation - Nitratireductor rhodophyticola
KEGG pathway nrh00361
Class: Metabolism > Xenobiotics biodegradation and metabolism
